Regulon: LOC101494157 targets
Species: Cicer arietinum
Database: PlantRegMap
Product: transcription factor MYB24-like
Method: promoter motif matches that lie in conserved elements or pass the FunTFBS conservation filter

Targets with a functional binding site (FunTFBS) (11):
LOC101514411, LOC101494577, LOC101507544, LOC101490582, LOC105852073, LOC101499282, LOC101489803, LOC101490003, LOC101511000, LOC101513010, LOC101492195

Targets with a motif in a conserved element (43):
LOC101488286, LOC101488609, LOC101489186, LOC101489478, LOC101489892, LOC101490324, LOC101490876, LOC101491894, LOC101491988, LOC101492162, LOC101493897, LOC101494807, LOC101495444, LOC101496453, LOC101496550, LOC101498627, LOC101498964, LOC101499389, LOC101500055, LOC101500574, LOC101500987, LOC101501443, LOC101502341, LOC101503356, LOC101503462,
LOC101503753, LOC101503887, LOC101504086, LOC101505550, LOC101506318, LOC101506826, LOC101506843, LOC101508168, LOC101509439, LOC101510689, LOC101510722, LOC101510727, LOC101510832, LOC101513140, LOC101513145, LOC101513682, LOC105852234, rbcL
